beta-D-glucuronide and D-glucuronate degradation in Oribacterium sp. NK2B42
Subsystem of Oribacterium_sp._NK2B42_[OrispNK2B42_FD]-draft (thh32/MiMiC2), a genome-scale metabolic model of Oribacterium sp. NK2B42. It holds 4 reactions and 1 gene.

1. D-glucuronate aldose-ketose-isomerase, EC 5.3.1.12
   Glucuronate <-> D-Fructuronate  (cytosol)
   Genes: scaffold00033_14523_15905

2. D-glucuronate aldose-ketose-isomerase, EC 5.3.1.12
   beta-D-Glucuronic acid <-> D-Fructuronate  (cytosol)
   Genes: scaffold00033_14523_15905

3. D-Galacturonate aldose-ketose-isomerase, EC 5.3.1.12
   D-Galacturonate <-> D-Tagaturonate  (cytosol)
   Genes: scaffold00033_14523_15905

4. D-Galacturonate aldose-ketose-isomerase, EC 5.3.1.12
   galacturonate <-> D-Tagaturonate  (cytosol)
   Genes: scaffold00033_14523_15905